Tetrahydrofolate interconversion in Acetanaerobacterium elongatum

Class: One-carbon metabolism. Proteins placed by automatic annotation (unreviewed entries).

Member: glycine hydroxymethyltransferase (EC 2.1.2.1). Genes: glyA (SAMN05192585_13017, A0A1H0DT59)
  (6R)-5,10-methylene-5,6,7,8-tetrahydrofolate + glycine + H2O = (6S)-5,6,7,8-tetrahydrofolate + L-serine [RHEA:15481]
Member: methylenetetrahydrofolate reductase (NADH) (EC 1.5.1.54); methylenetetrahydrofolate reductase [NAD(P)H] (EC 1.5.1.20). Genes: SAMN05192585_10725 (A0A1G9WXG7)
  (6S)-5-methyl-5,6,7,8-tetrahydrofolate + NAD(+) = (6R)-5,10-methylene-5,6,7,8-tetrahydrofolate + NADH + H(+) [RHEA:19821]
Member: formate--tetrahydrofolate ligase (EC 6.3.4.3). Genes: fhs (SAMN05192585_10560, A0A1G9W7B5)
  (6S)-5,6,7,8-tetrahydrofolate + formate + ATP = (6R)-10-formyltetrahydrofolate + ADP + phosphate [RHEA:20221]
Member: methenyltetrahydrofolate cyclohydrolase (EC 3.5.4.9); methylenetetrahydrofolate dehydrogenase (NADP(+)) (EC 1.5.1.5). Genes: folD (SAMN05192585_11850, A0A1H0B554)
  (6R)-5,10-methenyltetrahydrofolate + H2O = (6R)-10-formyltetrahydrofolate + H(+) [RHEA:23700]
  (6R)-5,10-methylene-5,6,7,8-tetrahydrofolate + NADP(+) = (6R)-5,10-methenyltetrahydrofolate + NADPH [RHEA:22812]
